Organism: Mangrovibacter phragmitis. Proteins placed by automatic annotation (unreviewed entries).

Sub-pathway: 2-hydroxy-3-oxobutyl phosphate from D-ribulose 5-phosphate
Step 1 of 1: 3,4-dihydroxy-2-butanone-4-phosphate synthase (EC 4.1.99.12). Genes: ribB (A9B99_14225, A0A1B7KZE6)
  D-ribulose 5-phosphate = (2S)-2-hydroxy-3-oxobutyl phosphate + formate + H(+) [RHEA:18457]

Sub-pathway: 5-amino-6-(D-ribitylamino)uracil from GTP
Step 1 of 4: GTP cyclohydrolase II (EC 3.5.4.25). Genes: ribA (A9B99_01275, A0A1B7L7Z0)
  GTP + 4 H2O = 2,5-diamino-6-hydroxy-4-(5-phosphoribosylamino)-pyrimidine + formate + 2 phosphate + 3 H(+) [RHEA:23704]
Step 2 of 4: diaminohydroxyphosphoribosylaminopyrimidine deaminase (EC 3.5.4.26); 5-amino-6-(5-phosphoribosylamino)uracil reductase (EC 1.1.1.193). Genes: A9B99_05555 (A0A1B7L9Z9)
  2,5-diamino-6-hydroxy-4-(5-phosphoribosylamino)-pyrimidine + H2O + H(+) = 5-amino-6-(5-phospho-D-ribosylamino)uracil + NH4(+) [RHEA:21868]
  5-amino-6-(5-phospho-D-ribitylamino)uracil + NADP(+) = 5-amino-6-(5-phospho-D-ribosylamino)uracil + NADPH + H(+) [RHEA:17845]

Sub-pathway: riboflavin from 2-hydroxy-3-oxobutyl phosphate and 5-amino-6-(D-ribitylamino)uracil
Step 1 of 2: 6,7-dimethyl-8-ribityllumazine synthase (EC 2.5.1.78). Genes: ribH (A9B99_05550, A0A1B7L9Z2)
  (2S)-2-hydroxy-3-oxobutyl phosphate + 5-amino-6-(D-ribitylamino)uracil = 6,7-dimethyl-8-(1-D-ribityl)lumazine + phosphate + 2 H2O + H(+) [RHEA:26152]
Step 2 of 2: riboflavin synthase (EC 2.5.1.9). Genes: A9B99_18090 (A0A1B7L6P1)
  2 6,7-dimethyl-8-(1-D-ribityl)lumazine + H(+) = 5-amino-6-(D-ribitylamino)uracil + riboflavin [RHEA:20772]

Pathway: riboflavin biosynthesis (cofactor biosynthesis) in Mangrovibacter phragmitis.
